N(7)-methylguanine-tRNA biosynthesis in Methylophilales bacterium HTCC2181

Class: tRNA modification. Proteins placed by automatic annotation (unreviewed entries).

Member: tRNA (guanine(46)-N(7))-methyltransferase (EC 2.1.1.33). Genes: trmB (MB2181_00230, A0P4J3)
  guanosine(46) in tRNA + S-adenosyl-L-methionine = N(7)-methylguanosine(46) in tRNA + S-adenosyl-L-homocysteine [RHEA:42708]
